Fatty acid biosynthesis in Galactobacter caseinivorans

Class: Lipid metabolism. Proteins placed by automatic annotation (unreviewed entries).

Member: beta-ketoacyl-[acyl-carrier-protein] synthase III (EC 2.3.1.180). Genes: fabH (DWQ67_11525, A0A496PGW6)
  malonyl-[ACP] + acetyl-CoA + H(+) = 3-oxobutanoyl-[ACP] + CO2 + CoA [RHEA:12080]
Member: 3-oxoacyl-[acyl-carrier-protein] reductase (EC 1.1.1.100). Genes: fabG (DWQ67_04630, A0A496PKN2)
  a (3R)-hydroxyacyl-[ACP] + NADP(+) = a 3-oxoacyl-[ACP] + NADPH + H(+) [RHEA:17397]
Member: beta-ketoacyl-[acyl-carrier-protein] synthase I (EC 2.3.1.41); beta-ketoacyl-[acyl-carrier-protein] synthase II (EC 2.3.1.179). Genes: fabF (DWQ67_11515, A0A496PGW5)
  a fatty acyl-[ACP] + malonyl-[ACP] + H(+) = a 3-oxoacyl-[ACP] + holo-[ACP] + CO2 [RHEA:22836]
  (9Z)-hexadecenoyl-[ACP] + malonyl-[ACP] + H(+) = 3-oxo-(11Z)-octadecenoyl-[ACP] + holo-[ACP] + CO2 [RHEA:55040]
Other members. Genes: acpP (DWQ67_11520, A0A496PGW9)
